A pathway in Equus caballus.

Steps of the pathway:
- Aging modifies ROS
- ROS inhibits SPHK2 (Depending on the cell model used, this interaction has been found to either activate or inhibit)
- ROS stimulates SPHK2 (Depending on the cell model used, this interaction has been found to either activate or inhibit)
- SPHK2 inhibits ROS
- Neurodegeneration modifies ROS
- ROS:RNS:arginine:glucose complex stimulates AKT1 (with Stimulation or inhibition depending on the animal model used; this step inhibits AKT1; Depending on the cell model used, this interaction has been found to either activate or inhibit)
- ROS:RNS:arginine:glucose complex stimulates TSC1
- AKT1 stimulates Inhibitor of NF-kB kinase
- AKT1 inhibits TSC1
- AKT1 stimulates MTOR
- Inhibitor of NF-kB kinase stimulates NFKB1
- Inhibitor of NF-kB kinase stimulates MTOR
- NFKB1 stimulates HIF1A
- NFKB1 stimulates Inflammation (ROS:RNS complex)
- HIF1A stimulates NFKB1 (with Stimulation or inhibition depending on the animal model used; this step inhibits NFKB1; Depending on the cell model used, this interaction has been found to either activate or inhibit)
- Inflammation (ROS:RNS complex) stimulates NFKB1 (with Stimulation or inhibition depending on the animal model used; this step inhibits NFKB1; Depending on the cell model used, this interaction has been found to either activate or inhibit)
- Inflammation (ROS:RNS complex) stimulates Neuro degeneration
- Inflammation (ROS:RNS complex) stimulates Aging
- Aging stimulates Neuro degeneration
- MTOR stimulates NFKB1
- MTOR inhibits Stress response
- Stress response inhibits Neuro degeneration
- Stress response inhibits Aging
- TSC1 inhibits Ras homolog enriched in the brain
- Ras homolog enriched in the brain stimulates MTOR
- Amino acids stimulates Ras homolog enriched in the brain
- Amino acids stimulates MTOR
- Sphingosine is converted to Sphingosine 1-phosphate (catalysed by SPHK2)
- Sphingosine is converted to Ceramide (catalysed by Ceramide synthase 1)
- Sphingosine 1-phosphate stimulates IGF1R (bound by S1PR1, S1PR3)
- Sphingosine 1-phosphate stimulates PIK3CA (with Stimulation or inhibition depending on the animal model used; this step inhibits PIK3CA; Depending on the cell model used, this interaction has been found to either activate or inhibit)
- Sphingosine 1-phosphate stimulates AKT1 (Depending on the cell model used, this interaction has been found to either activate or inhibit)
- Sphingosine 1-phosphate inhibits AKT1 (with Stimulation or inhibition depending on the animal model used; Depending on the cell model used, this interaction has been found to either activate or inhibit)
- Sphingosine 1-phosphate inhibits MTOR (inhibited by PLD1; stimulated by Protein associated with Myc; with Stimulation or inhibition depending on the animal model used; this step stimulates MTOR; Depending on the cell model used, this interaction has been found to either activate or inhibit)
- IGF1R stimulates PIK3CA
- PIK3CA stimulates Ceramide
- PIK3CA stimulates AKT1
- Ceramide inhibits PIK3CA
- Ceramide inhibits AKT1
- Ceramide is converted to Sphingosine (catalysed by ASAH2)
- Ceramide stimulates IGF1R (Depending on the cell model used, this interaction has been found to either activate or inhibit)
- Ceramide inhibits IGF1R (Depending on the cell model used, this interaction has been found to either activate or inhibit)
- Ceramide -- Ceramide
- Ceramide is converted to Ceramide 1-phosphates (catalysed by CERK)
- Ceramide 1-phosphates stimulates PIK3CA

Gene products (13): PIK3CA, AKT1, ASAH2, HIF1A, S1PR1, PLD1, MTOR, IGF1R, NFKB1, CERK, TSC1, S1PR3, SPHK2

Small molecules: ROS (ChEBI 26523), Inhibitor of NF-kB kinase (Wikidata Q130305247), Sphingosine 1-phosphate (HMDB0000277), Ceramide 1-phosphates (CHEBI:16197), Amino acids (CHEBI:33704), RNS (ChEBI 62764), Sphingosine (CHEBI:45719), Ceramide (CHEBI:52639), arginine (CHEBI:29016), glucose (CHEBI:17234)

This is the pathway: Modulation of PI3K-Akt-mTOR signaling by bioactive sphingolipids
Equus caballus pathway, WikiPathways WP5192
This pathway was inferred from Homo sapiens pathway WP5192.gpml (WP5192_r135482) with a 81.0% conversion rate.
Classified as: senile degeneration of brain

Modulation of the PI3K-Akt-mTOR signaling by bioactive sphinoglipids

References:
- Jęśko H et al. (2019) The Cross-Talk Between Sphingolipids and Insulin-Like Growth Factor Signaling: Significance for Aging and Neurodegeneration. Mol Neurobiol. PMID 30140974